Phosphatidylethanolamine biosynthesis in Helicobacter cetorum MIT 99-5656

Class: Phospholipid metabolism. Proteins placed by automatic annotation (unreviewed entries).

Other members. Genes: HCD_04210 (I0ESD7)
